(S)-allantoin degradation in Oryza glumipatula

Class: Nitrogen metabolism. Proteins placed by automatic annotation (unreviewed entries).

Sub-pathway: allantoate from (S)-allantoin
Step 1 of 1: allantoinase (EC 3.5.2.5). Genes: OGLUM04G29800 (A0A0D9ZSJ3)
  (S)-allantoin + H2O = allantoate + H(+) [RHEA:17029]
